Organism: Mycolicibacterium duvalii. Proteins placed by automatic annotation (unreviewed entries).

Other members. Genes: MDUV_53360 (A0A7I7K8T1)

Pathway: protein glycosylation (protein modification) in Mycolicibacterium duvalii.
